Organism: Brassica rapa
Source: MapMan bin assignment (PLAZA 5.0)

DCL1-HYL1 biogenesis complex (7):
BraA08t35352Z BraA10t42365Z BraA07t29518Z BraA03t13769Z BraA09t36355Z BraA04t17633Z BraA06t23849Z

Association factor (1):
BraA03t13333Z

Recruitment factor (4):
BraA05t19881Z, BraA07t29824Z, BraA04t16352Z, BraA09t40074Z

HYL1-interacting scaffold factor (1):
BraA05t21625Z

Nuclear export factor (2):
BraA01t04501Z, BraA06t26690Z

Nuclease (4):
BraA07t29394Z, BraA07t29398Z, BraA09t39792Z, BraA01t02340Z

Recruiting factor (3):
BraA05t21010Z, BraA06t27637Z, BraA08t32502Z

AGO1-regulatory protein (1):
BraA07t28294Z

Uridylation and cytidylation (2):
BraA04t18478Z BraA04t18854Z

MapMan bin: RNA processing > mRNA silencing > miRNA pathway
Identifier: 16.9.2
Parent bin: RNA processing > mRNA silencing
Child terms with annotated genes: RNA processing > mRNA silencing > miRNA pathway > DCL1-HYL1 miRNA biogenesis complex (7); RNA processing > mRNA silencing > miRNA pathway > pri-miRNA-DCL1 association factor (DAWDLE) (1); RNA processing > mRNA silencing > miRNA pathway > pri-miRNA recruitment factor (STV1) (4); RNA processing > mRNA silencing > miRNA pathway > HYL1-interacting scaffold factor (CARP9) (1); RNA processing > mRNA silencing > miRNA pathway > miRNA nuclear export factor (HASTY) (2); RNA processing > mRNA silencing > miRNA pathway > miRNA nuclease (SDN1) (4); RNA processing > mRNA silencing > miRNA pathway > miRNA recruiting factor (AGO1/AGO10) (3); RNA processing > mRNA silencing > miRNA pathway > AGO1-regulatory protein (SQN) (1); RNA processing > mRNA silencing > miRNA pathway > miRNA uridylation and cytidylation (2)
